Metabolic network rhea_EMENI of Emericella nidulans (strain FGSC A4 / ATCC 38163 / CBS 112.46 / NRRL 194 / M139) (Aspergillus nidulans): one group of reactions.

- cytochrome-c peroxidase: 2 Fe(II)-[cytochrome c] + H2O2 <=> 2 Fe(III)-[cytochrome c] + 2 H2O [generic compartment 1]. Genes: AN10220
- thioredoxin-dependent peroxiredoxin: [thioredoxin]-dithiol + a hydroperoxide <=> [thioredoxin]-disulfide + an alcohol + H2O [generic compartment 1]. Genes: AN8692
- catalase peroxidase: AH2 + H2O2 <=> A + 2 H2O [generic compartment 1]. Genes: AN7388
- catalase: 2 H2O2 <=> O2 + 2 H2O [generic compartment 1]. Genes: catA or AN9339 or AN7388

Group: Oxidoreductases: acting on a peroxide as acceptor (EC 1.11)
